Organism: Zea mays
Source: MapMan bin assignment (PLAZA 5.0)

Genes assigned to this bin (2):
- LOC100383045 (uncharacterized LOC100383045)
- LOC103632406 (chlorophyllase-2)

MapMan bin: Coenzyme metabolism > chlorophyll metabolism > chlorophyll catabolism > chlorophyllase (CLH)
Identifier: 7.13.2.1
Parent bin: Coenzyme metabolism > chlorophyll metabolism > chlorophyll catabolism
